Pyridoxal 5'-phosphate salvage in Pseudomonas spelaei

Class: Cofactor metabolism. Proteins placed by automatic annotation (unreviewed entries).

Sub-pathway: pyridoxal 5'-phosphate from pyridoxal
Step 1 of 1: pyridoxal kinase (EC 2.7.1.35). Genes: pdxY (GNF76_06560, A0A6I3VZV8)
  pyridoxal + ATP = pyridoxal 5'-phosphate + ADP + H(+) [RHEA:10224]

Sub-pathway: pyridoxal 5'-phosphate from pyridoxine 5'-phosphate
Step 1 of 1: pyridoxal 5'-phosphate synthase (EC 1.4.3.5). Genes: pdxH (GNF76_02265, A0A6I3VXM3)
  pyridoxine 5'-phosphate + O2 = pyridoxal 5'-phosphate + H2O2 [RHEA:15149]
  pyridoxamine 5'-phosphate + O2 + H2O = pyridoxal 5'-phosphate + H2O2 + NH4(+) [RHEA:15817]
